Lysine degradation - Pelotomaculum thermopropionicum
KEGG pathway pth00310
Organism: Pelotomaculum thermopropionicum (Prokaryotes > Bacteria > Clostridia > Pelotomaculum)
Genes are placed on KEGG's reference pathway by orthology. The organism may not use every step.
Class: Metabolism > Amino acid metabolism

Reactions
* 5-Aminopentanoate <=> 5-Oxopentanoate. 5-Aminopentanoate + 2-Oxoglutarate <=> 5-Oxopentanoate + L-Glutamate (R02274, EC 2.6.1.48). Catalysed by 4-aminobutyrate aminotransferase / (S)-3-amino-2-methylpropionate transaminase / 5-aminovalerate transaminase: GabT (PTH_1185).
* Acetoacetyl-CoA => Acetyl-CoA. 2 Acetyl-CoA <=> CoA + Acetoacetyl-CoA (R00238, EC 2.3.1.9). Catalysed by acetyl-CoA C-acetyltransferase: PaaJ (PTH_0270).
* Cadaverine => 5-Aminopentanal. Cadaverine + 2-Oxoglutarate <=> 5-Aminopentanal + L-Glutamate (R12214, EC 2.6.1.82). Catalysed by putrescine aminotransferase: ArgD (PTH_1726).
* Acetoacetate + Butanoyl-CoA => Acetoacetyl-CoA. Butanoyl-CoA + Acetoacetate <=> Butanoic acid + Acetoacetyl-CoA (R01365, EC 2.8.3.9). Catalysed by acetate CoA/acetoacetate CoA-transferase alpha subunit: AtoD (PTH_0268); acetate CoA/acetoacetate CoA-transferase beta subunit: AtoA (PTH_0269).
